Fatty acid beta-oxidation in Rhodotorula taiwanensis

Class: Lipid metabolism. Proteins placed by automatic annotation (unreviewed entries).

Other members. Genes: BMF94_6035 (A0A2S5B2E5), BMF94_0710 (A0A2S5BHE1)
